Organism: Prunus mume
Source: PlantRegMap
Method: promoter motif matches that lie in conserved elements or pass the FunTFBS conservation filter

Targets with a functional binding site (FunTFBS) (22):
LOC103324452, LOC103329265, LOC103323999, LOC103343208, LOC103337317, LOC103320347, LOC103326296, LOC103338970, LOC103339789, LOC103325199, LOC103339966, LOC103330158, TRNAA-AGC, LOC103324232, LOC103329478, LOC103325547, LOC107880824, LOC103328997, LOC103325811, LOC103334801, LOC103318804, LOC103325447

Targets with a motif in a conserved element (153):
LOC103330174, LOC103332608, LOC103328835, LOC103339359, LOC103343816, LOC103333562, LOC103319392, LOC103324652, LOC103337795, LOC103326376, LOC103319301, LOC103335249, LOC103336796, LOC103338176, LOC103332660, LOC103332355, LOC103340626, LOC103326752, LOC103327514, LOC103343981, LOC103337660, LOC103341376, LOC103323108, LOC103327998, LOC103333564,
LOC103321055, LOC103328636, LOC103322646, LOC103340759, LOC103342152, LOC103333672, LOC103325478, LOC103328245, LOC103324037, LOC103342143, LOC103323364, LOC103336795, LOC107881173, LOC103323475, LOC103324072, LOC103325315, LOC103325051, LOC103342008, LOC103336510, LOC103328180, LOC103328296, LOC103325325, LOC103325545, LOC103331685, LOC103333577,
LOC103333190, LOC103326847, LOC103341976, LOC103338279, LOC103329151, LOC103332887, LOC103331214, LOC103339373, LOC103336797, LOC103338528, LOC103340003, LOC103338284, LOC103340760, LOC103337864, LOC103318623, LOC103342915, LOC103333931, LOC103332346, LOC103323519, LOC103324811, LOC103334863, LOC103340722, LOC103331937, LOC103321837, rps12,
LOC103333694, LOC103324092, LOC103324445, LOC103330617, LOC103344121, LOC103340176, LOC103339145, LOC103339016, LOC103333286, LOC103338305, LOC103328252, LOC103338309, LOC103332269, LOC103323718, LOC103337788, LOC103342052, LOC103326845, LOC103323893, LOC103331002, LOC103321762, LOC103337558, LOC103342819, LOC103327241, LOC103325250, LOC103329950,
LOC107880138, LOC103323281, LOC103324547, LOC103330356, LOC103321776, LOC103338495, LOC103331779, LOC103338033, LOC103341415, psbM, LOC103322597, LOC103331927, LOC103341442, LOC103324021, LOC103327556, LOC103326383, LOC103339750, LOC103339433, LOC103337947, LOC103338800, LOC103318799, LOC103341319, LOC103328933, LOC103326539, LOC103328144,
LOC103334750, LOC103338492, LOC103321792, LOC103336794, LOC103324450, LOC103344612, TRNAM-CAU, LOC103326121, LOC103322420, LOC103331914, LOC103335130, LOC103343195, LOC103335251, LOC103321715, LOC103333103, LOC103341909, LOC103329721, LOC103322364, LOC103321406, LOC107881456, LOC103341333, LOC103335351, LOC103328044, LOC103338144, LOC103334684,
LOC103337457, LOC103327240, LOC103340272

Regulon: LOC103334817 targets
Product: myb-related protein 308-like
